Porphyrin metabolism - Saccharothrix isguenensis
KEGG pathway sisg00860
Organism: Saccharothrix isguenensis (Prokaryotes > Bacteria > Actinomycetota > Saccharothrix)
Projected from a reference pathway through KEGG orthologs, so not all of it need apply to this organism.
Only part of this genome's gene assignments is listed here.
Class: Metabolism > Metabolism of cofactors and vitamins

Porphyrins are a group of chemical compounds with the backbone ring structure consisting of four linked pyrrole units. Metal complexes of porphyrins, as well as those of corrinoids with the one-carbon shorter ring structure, play important biological roles. They include iron-containing heme, magnesium-containing chlorophyll, nickel-containing coenzyme F430 and cobalt-containing cobamide (such as vitamin B12 coenzyme) as shown in this map.

## Reactions
- L-Glutamate => L-Glutamyl-tRNA(Glu). tRNA(Glu) + L-Glutamate + ATP <=> L-Glutamyl-tRNA(Glu) + Diphosphate + AMP (R05578, EC 6.1.1.17). Catalysed by glutamyl-tRNA synthetase: gltX (ACRAKI_30250).
- Cob(II)yrinate a,c diamide => Adenosyl cobyrinate a,c diamide. 2 ATP + 2 Cob(II)yrinate a,c diamide + [Reduced NADPH---hemoprotein reductase] <=> 2 Triphosphate + 2 Adenosyl cobyrinate a,c diamide + [Oxidized NADPH---hemoprotein reductase] (R12184, EC 2.5.1.17). Catalysed by cob(I)alamin adenosyltransferase: cobO (ACRAKI_29490).
- Cob(I)yrinate a,c diamide => Adenosyl cobyrinate a,c diamide. Cob(I)yrinate a,c diamide + ATP <=> Adenosyl cobyrinate a,c diamide + Triphosphate (R05220, EC 2.5.1.17). Catalysed by cob(I)alamin adenosyltransferase: cobO.
- Cob(I)alamin => Cobamide coenzyme. ATP + Cob(I)alamin <=> Triphosphate + Cobamide coenzyme (R01492, EC 2.5.1.17). Catalysed by cob(I)alamin adenosyltransferase: cobO.
- Cobinamide => Adenosyl cobinamide. ATP + Cobinamide <=> Triphosphate + Adenosyl cobinamide (R07268, EC 2.5.1.17). Catalysed by cob(I)alamin adenosyltransferase: cobO.
